Pentose phosphate pathway in Pseudomonas prosekii

Class: Carbohydrate degradation. Proteins placed by automatic annotation (unreviewed entries).

Sub-pathway: D-ribose 5-phosphate from D-ribulose 5-phosphate (non-oxidative stage)
Step 1 of 1: ribose-5-phosphate isomerase (EC 5.3.1.6). Genes: rpiA (CS078_02415, A0A2U2D0M0)
  aldehydo-D-ribose 5-phosphate = D-ribulose 5-phosphate [RHEA:14657]

Sub-pathway: D-glyceraldehyde 3-phosphate and beta-D-fructose 6-phosphate from D-ribose 5-phosphate and D-xylulose 5-phosphate (non-oxidative stage)
Step 2 of 3: transaldolase (EC 2.2.1.2). Genes: tal (CS078_16930, A0A1H1P863)
  D-sedoheptulose 7-phosphate + D-glyceraldehyde 3-phosphate = D-erythrose 4-phosphate + beta-D-fructose 6-phosphate [RHEA:17053]

Sub-pathway: D-ribulose 5-phosphate from D-glucose 6-phosphate (oxidative stage)
Step 1 of 3: glucose-6-phosphate dehydrogenase (NADP(+)) (EC 1.1.1.49); glucose-6-phosphate dehydrogenase [NAD(P)(+)] (EC 1.1.1.363). Genes: zwf (CS078_08900, A0A1H2A0Q3), zwf (CS078_06805, A0A3L8CTG4)
  D-glucose 6-phosphate + NADP(+) = 6-phospho-D-glucono-1,5-lactone + NADPH + H(+) [RHEA:15841]
Step 2 of 3: 6-phosphogluconolactonase (EC 3.1.1.31). Genes: pgl (CS078_08895, A0A3L8D1D0)
  6-phospho-D-glucono-1,5-lactone + H2O = 6-phospho-D-gluconate + H(+) [RHEA:12556]

Not placed at a step:
Other members. Genes: gnd (CS078_06800, A0A3L8D2F5)
